Organism: Botryobasidium botryosum FD-172 SS1. Proteins placed by automatic annotation (unreviewed entries).

Sub-pathway: S-methyl-5-thio-alpha-D-ribose 1-phosphate from S-methyl-5'-thioadenosine (phosphorylase route)
Step 1 of 1: S-methyl-5'-thioadenosine phosphorylase (EC 2.4.2.28). Genes: BOTBODRAFT_66158 (A0A067MFJ2)
  S-methyl-5'-thioadenosine + phosphate = 5-(methylsulfanyl)-alpha-D-ribose 1-phosphate + adenine [RHEA:11852]

Sub-pathway: L-methionine from S-methyl-5-thio-alpha-D-ribose 1-phosphate
Step 1 of 6: S-methyl-5-thioribose-1-phosphate isomerase (EC 5.3.1.23). Genes: MRI1 (BOTBODRAFT_49955, A0A067MZZ0)
  5-(methylsulfanyl)-alpha-D-ribose 1-phosphate = 5-(methylsulfanyl)-D-ribulose 1-phosphate [RHEA:19989]
Step 2 of 6: methylthioribulose 1-phosphate dehydratase (EC 4.2.1.109). Genes: MDE1 (BOTBODRAFT_35377, A0A067MIW0)
  5-(methylsulfanyl)-D-ribulose 1-phosphate = 5-methylsulfanyl-2,3-dioxopentyl phosphate + H2O [RHEA:15549]
Step 5 of 6: acireductone dioxygenase (Ni(2+)-requiring) (EC 1.13.11.53); acireductone dioxygenase (Fe(2+)-requiring) (EC 1.13.11.54). Genes: ADI1 (BOTBODRAFT_32082, A0A067MK45), ADI1 (BOTBODRAFT_32084, A0A067MU48)
  1,2-dihydroxy-5-(methylsulfanyl)pent-1-en-3-one + O2 = 3-(methylsulfanyl)propanoate + CO + formate + 2 H(+) [RHEA:14161]
  1,2-dihydroxy-5-(methylsulfanyl)pent-1-en-3-one + O2 = 4-methylsulfanyl-2-oxobutanoate + formate + 2 H(+) [RHEA:24504]

Pathway: L-methionine biosynthesis via salvage pathway (amino-acid biosynthesis) in Botryobasidium botryosum FD-172 SS1.
